RNA processing > RNA modification > mRNA methylation > N6-methyladenosine methylation reading > methylation reader (ECT)
Elaeis guineensis, MapMan bin assignment (PLAZA 5.0)

Identifier: 16.5.8.2.1
Parent bin: RNA processing > RNA modification > mRNA methylation > N6-methyladenosine methylation reading

Genes assigned to this bin (12):
- p5.00_sc00010_p0029
- p5.00_sc00041_p0020
- p5.00_sc00166_p0037
- p5.00_sc00033_p0200
- p5.00_sc00020_p0113
- p5.00_sc00116_p0055
- p5.00_sc00007_p0212
- p5.00_sc00001_p0459
- p5.00_sc00217_p0002
- p5.00_sc00005_p0292
- p5.00_sc00035_p0156
- p5.00_sc03569_p0001
